# Oxidative phosphorylation - Paenibacillus chitinolyticus
KEGG pathway pchi00190
Organism: Paenibacillus chitinolyticus (Prokaryotes > Bacteria > Bacilli > Paenibacillus)
Genes are placed on KEGG's reference pathway by orthology. The organism may not use every step.
Class: Metabolism > Energy metabolism

[Genes]
  PC41400_02450: NADH:ubiquinone oxidoreductase subunit
  PC41400_02455: NADH-quinone oxidoreductase subunit
  PC41400_02460: NADH-quinone oxidoreductase subunit

[Modules complete in this genome]
  Cytochrome bc1 complex respiratory unit (M00151)
  Cytochrome c oxidase, prokaryotes (M00155)
  F-type ATPase, prokaryotes and chloroplasts (M00157)
